Malonyl-CoA biosynthesis in Ruficoccus amylovorans

Class: Lipid metabolism. Proteins placed by automatic annotation (unreviewed entries).

Sub-pathway: malonyl-CoA from acetyl-CoA
Step 1 of 1: biotin carboxylase (EC 6.3.4.14). Genes: accC (H5P28_18790, A0A842HIX4)
  N(6)-biotinyl-L-lysyl-[protein] + hydrogencarbonate + ATP = N(6)-carboxybiotinyl-L-lysyl-[protein] + ADP + phosphate + H(+) [RHEA:13501]
Step 1 of 1: acetyl-CoA carboxytransferase (EC 2.1.3.15). Genes: accA (H5P28_08385, A0A842HFC9), accD (H5P28_08765, A0A842HFJ7)
  N(6)-carboxybiotinyl-L-lysyl-[protein] + acetyl-CoA = N(6)-biotinyl-L-lysyl-[protein] + malonyl-CoA [RHEA:54728]
